Organism: Petrotoga miotherma DSM 10691. Proteins placed by automatic annotation (unreviewed entries).

Member: phosphatidylglycerol--prolipoprotein diacylglyceryl transferase (EC 2.5.1.145). Genes: lgt (X928_01285, A0A2K1PH31)
  L-cysteinyl-[prolipoprotein] + a 1,2-diacyl-sn-glycero-3-phospho-(1'-sn-glycerol) = an S-1,2-diacyl-sn-glyceryl-L-cysteinyl-[prolipoprotein] + sn-glycerol 1-phosphate + H(+) [RHEA:56712]

Pathway: lipoprotein biosynthesis (diacylglyceryl transfer) (protein modification) in Petrotoga miotherma DSM 10691.
